RNA processing > organelle machinery > pre-mRNA splicing > plastidial RNA splicing > group-II intron splicing > CRS2-CAF splicing factor complexes > component CAF
Carica papaya, MapMan bin assignment (PLAZA 5.0)

Identifier: 16.11.4.1.1.9.2
Parent bin: RNA processing > organelle machinery > pre-mRNA splicing > plastidial RNA splicing > group-II intron splicing > CRS2-CAF splicing factor complexes

Genes assigned to this bin (2):
- Cpa.g.sc40.34
- Cpa.g.sc69.74
